Lipoprotein biosynthesis (signal peptide cleavage) in Jannaschia faecimaris

Class: Protein modification. Proteins placed by automatic annotation (unreviewed entries).

Other members. Genes: lspA (SAMN05444004_103173, A0A1H3MU60)
